Organism: Lotus japonicus
Source: MapMan bin assignment (MapMan store resource 543)

Transcription factor (3):
lotjagi1g1v0333800, lotjagi1g1v0632200, lotjagi2g1v0104200

MapMan bin: External stimuli response > temperature > cold response > ICE-CBF cold acclimation transcriptional cascade
Identifier: 26.4.3.4
Parent bin: External stimuli response > temperature > cold response
Child terms with annotated genes: External stimuli response > temperature > cold response > ICE-CBF cold acclimation transcriptional cascade > transcription factor (ICE1/2) (3)
